# Carotenoid biosynthesis - Orrella dioscoreae
KEGG pathway odi00906
Organism: Orrella dioscoreae (Prokaryotes > Bacteria > Betaproteobacteria > Orrella)
The steps and any description are KEGG's general ones. This genome's genes are matched to them by orthology.
Class: Metabolism > Metabolism of terpenoids and polyketides

Reactions
* Geranylgeranyl diphosphate => Prephytoene diphosphate. 2 Geranylgeranyl diphosphate <=> Diphosphate + Prephytoene diphosphate (R02065, EC 2.5.1.32). Catalysed by 15-cis-phytoene synthase: ODI_R1606.
* Prephytoene diphosphate => 15-cis-Phytoene. Prephytoene diphosphate <=> Diphosphate + 15-cis-Phytoene (R04218, EC 2.5.1.32). Catalysed by 15-cis-phytoene synthase: ODI_R1606.
* Prephytoene diphosphate => 15-cis-Phytoene. Prephytoene diphosphate <=> all-trans-Phytoene + Diphosphate (R07270, EC 2.5.1.32). Catalysed by 15-cis-phytoene synthase: ODI_R1606.

Compounds on the reference map, across all species
Geranylgeranyl diphosphate; trans,trans-Farnesyl diphosphate; beta-Carotene; Prephytoene diphosphate; Presqualene diphosphate; all-trans-Phytoene; all-trans-Phytofluene; 15-cis-Phytoene; all-trans-zeta-Carotene; all-trans-Neurosporene; Lycopene; alpha-Carotene; beta-Zeacarotene; gamma-Carotene; Abscisate; Zeaxanthin; Antheraxanthin; Astaxanthin; Canthaxanthin; Capsanthin; Capsorubin; delta-Carotene; Zeinoxanthin; beta-Cryptoxanthin; Echinenone; Lutein; Neoxanthin; Neurosporaxanthin; Torulene; Violaxanthin; Strigol; Phaseic acid; 9'-cis-Neoxanthin; 9-cis-Violaxanthin; Xanthoxin; Xanthoxic acid; Abscisic aldehyde; Abscisic alcohol; 8'-Hydroxyabscisate; 9,9'-dicis-zeta-Carotene; 7,9,7',9'-tetracis-Lycopene; 1'-Hydroxy-gamma-carotene; 1'-Hydroxytorulene; 1'-Hydroxy-gamma-carotene glucoside; 1'-Hydroxy-gamma-carotene glucoside ester; 3,4-Dehydrolycopene; 3,4-Dehydrorhodopin; Anhydrorhodovibrin; Rhodovibrin; Hydroxyspirilloxanthin; Spirilloxanthin; 2-Ketospirilloxanthin; 2,2'-Diketospirilloxanthin; 3,4-Dihydroanhydrorhodovibrin; 3',4'-Dihydrorhodovibrin; 3,4,3',4'-Tetrahydrospirilloxanthin; Chloroxanthin; 3,4-Dihydrospheroidene; Demethylspheroidene; Spheroidene; Hydroxyspheroidene; Spheroidenone; Hydroxyspheroidenone; Chlorobactene; Hydroxychlorobactene; Hydroxychlorobactene glucoside; Hydroxychlorobactene glucoside ester; (2'S)-Deoxymyxol 2'-(2,4-di-O-methyl-alpha-L-fucoside); (3R,2'S)-Myxol 2'-(2,4-di-O-methyl-alpha-L-fucoside); (2'S)-Deoxymyxol 2'-alpha-L-fucoside; (3R,2'S)-Myxol 2'-alpha-L-fucoside; (3S,2'S)-4-Ketomyxol 2'-alpha-L-fucoside; Isorenieratene; 3'-Hydroxyechinenone; 3-Hydroxyechinenone; Phoenicoxanthin; Adonixanthin; Zeaxanthin diglucoside; Abscisic acid glucose ester; Dihydrophaseic acid; alpha-Cryptoxanthin; Thermocryptoxanthin; Thermozeaxanthin; Thermobiszeaxanthin; 4,4'-Diapophytoene; 4,4'-Diaponeurosporene; 4,4'-Diaponeurosporenic acid; Glucosyl-4,4'-diaponeurosporenoate; Staphyloxanthin; Rhodopinal; Rhodopinal glucoside; (2S,2'S)-Oscillol; (2S,2'S)-Oscillol 2,2'-di(alpha-L-fucoside); epsilon-Carotene; R.g.-Keto I; R.g.-Keto III; Thiothece-474; Okenone; Caloxanthin; Nostoxanthin; 7,8-Dihydro-beta-carotene; beta-Isorenieratene; Astaxanthin diester; Strigolactone ABC-rings; 5-Deoxystrigol; 7,9,9'-tricis-Neurosporene; 9,15,9'-tricis-zeta-Carotene; 15,9'-dicis-Phytofluene; 1-Hydroxy-1,2-dihydrolycopene; 4,4'-Diapolycopene; 4,4'-Diapolycopenedial; 4,4'-Diaponeurosporen-4-al; 4'-Apo-beta,psi-caroten-4'-al; 9-cis-beta-Carotene; 9-cis-10'-Apo-beta-carotenal; Carlactone; 4,4'-Diapolycopene-4,4'-dioate; Dihydroisopentenyldehydrorhodopin; Isopentenyldehydrorhodopin; Dihydrobisanhydrobacterioruberin; 1'-Hydroxy-1',2'-dihydro-beta,psi-caroten-4'-one; Bisanhydrobacterioruberin; Monoanhydrobacterioruberin; Bacterioruberin; Sorgomol; (11R)-Carlactonoic acid; (11R)-Methyl carlactonoate; (11R)-Hydroxymethyl carlactonoate

Related pathways
* Terpenoid backbone biosynthesis
